MapMan bin: Carbohydrate metabolism > sucrose metabolism > biosynthesis > sucrose-phosphate synthase
Species: Setaria italica
Database: MapMan bin assignment (PLAZA 5.0)
Identifier: 3.1.2.7
Parent bin: Carbohydrate metabolism > sucrose metabolism > biosynthesis

Genes assigned to this bin (5):
- Seita.1G060200
- Seita.4G202000
- Seita.5G429100
- Seita.6G110200
- Seita.8G083400
